Lipoprotein biosynthesis (signal peptide cleavage) in Pelagerythrobacter aerophilus

Class: Protein modification. Proteins placed by automatic annotation (unreviewed entries).

Other members. Genes: lspA (D2V04_10285, A0A418NGQ7)
